Organism: Aquilegia coerulea. Proteins placed by automatic annotation (unreviewed entries).

Sub-pathway: betaine aldehyde from choline (monooxygenase route)
Step 1 of 1: choline monooxygenase (EC 1.14.15.7). Genes: AQUCO_01800022v1 (A0A2G5DJH4)
  choline + 2 reduced [2Fe-2S]-[ferredoxin] + O2 + 2 H(+) = betaine aldehyde hydrate + 2 oxidized [2Fe-2S]-[ferredoxin] + H2O [RHEA:17769]

Pathway: betaine biosynthesis via choline pathway (amine and polyamine biosynthesis) in Aquilegia coerulea.
